NPY4R
Organism: Homo sapiens
Evidence: text mining, prediction, high-throughput screens or automatic expansion of pathway diagrams; not curated as such by hand
Identifier: P50391
Protein name: Neuropeptide Y receptor type 4

Text-mined or predicted regulation:
- Transcription factors without a cited paper, each regulates transcription of NPY4R: CEBPA, EGR1, ESR1, ETS1, FOS, FOXA1, GATA3, HNF4A, PRDM14, SOX2, STAT1, ZNF263 [PAZAR, DoRothEA confidence D]; CTCF [ENCODE-proximal, PAZAR, DoRothEA confidence D]; NR3C1, RAD21 [ENCODE-proximal]